GDP-L-fucose biosynthesis via de novo pathway in Terriglobus roseus DSM 18391

Class: Nucleotide-sugar biosynthesis. Proteins placed by automatic annotation (unreviewed entries).

Sub-pathway: GDP-L-fucose from GDP-alpha-D-mannose
Step 2 of 2: GDP-L-fucose synthase (EC 1.1.1.271). Genes: fcl (Terro_3207, I3ZJK8)
  GDP-beta-L-fucose + NADP(+) = GDP-4-dehydro-alpha-D-rhamnose + NADPH + H(+) [RHEA:18885]
